Two-component system - Burkholderia humptydooensis FDAARGOS_899
KEGG pathway bhg02020
Organism: Burkholderia humptydooensis FDAARGOS_899 (Prokaryotes > Bacteria > Betaproteobacteria > Burkholderia)
Genes are placed on KEGG's reference pathway by orthology. The organism may not use every step.
Class: Environmental Information Processing > Signal transduction

[Interactions and regulation (reference wiring, genes placed by orthology)]
* Orthophosphate is linked to phoR (relation type not given).
* phoR activates phoB/I6G56_32580 [phoB] by phosphorylation.
* phoB/I6G56_32580 [phoB] induces expression of I6G56_03245 [ALP]/I6G56_03250 [ALP].
* Nitrate/Nitrite is linked to I6G56_13770 [narX] (relation type not given).
* I6G56_13770 [narX] activates I6G56_13775 [narL] by phosphorylation.
* I6G56_13775 [narL] induces expression of I6G56_13750 [narG]/I6G56_22130 [narG], narH, narJ and narI.
* Potassium cation is linked to I6G56_06230 [envZ]/I6G56_10700 [envZ]/I6G56_12665 [envZ] (relation type not given).
* I6G56_06230 [envZ]/I6G56_10700 [envZ]/I6G56_12665 [envZ] activates ompR/I6G56_06225 [ompR]/I6G56_10695 [ompR] by phosphorylation.
* D-Glucose is linked to I6G56_25700 [rcsC] (relation type not given).
* Copper is linked to irlS/I6G56_24395 [cusS]/I6G56_28035 [cusS] (relation type not given).
* irlS/I6G56_24395 [cusS]/I6G56_28035 [cusS] activates irlR/I6G56_24390 [cusR]/I6G56_28030 [cusR] by phosphorylation.
* Potassium cation activates I6G56_06930 [kdpD].
* I6G56_06930 [kdpD] activates kdpE by phosphorylation.
* kdpE induces expression of kdpA, kdpB and kdpC.
* I6G56_01690 [tctE]/I6G56_24580 [tctE] activates I6G56_01695 [tctD]/I6G56_24585 [tctD] by phosphorylation.
* I6G56_13055 [glnD] activates I6G56_06185 [glnB].
* I6G56_06185 [glnB] activates I6G56_13795 [glnL].
* I6G56_13795 [glnL] activates ntrC by phosphorylation.
* ntrC induces expression of glnA/I6G56_13885 [glnA]/I6G56_31465 [glnA].
* Nitrogen is linked to I6G56_13795 [glnL] and I6G56_02165 [ntrY] (relation type not given).
* I6G56_02165 [ntrY] activates I6G56_02170 [ntrX] by phosphorylation.
* Succinate/(S)-Malate/L-Aspartate is linked to I6G56_03570 [dctB] (relation type not given).
* I6G56_03570 [dctB] activates I6G56_03575 [dctD] by phosphorylation.
* I6G56_03575 [dctD] induces expression of I6G56_03565 [dctA]/I6G56_17395 [dctA].
* I6G56_04050 [rpoN]/I6G56_28660 [rpoN] induces expression of I6G56_04975 [pilA].
* The complex of cheA + I6G56_04730 [aer] group (I6G56_04730 [aer], I6G56_30860 [aer], I6G56_03065 [tsr], I6G56_10110 [tsr], I6G56_19510 [tsr], I6G56_23335 [tsr], I6G56_30540 [tsr], I6G56_03770 [mcp], I6G56_09300 [mcp], I6G56_14040 [mcp], I6G56_19650 [mcp], I6G56_21920 [mcp], I6G56_24355 [mcp], I6G56_31420 [mcp]) + cheW/I6G56_10660 [cheW] activates cheY/I6G56_19525 [cheY] and I6G56_19495 [cheB] by phosphorylation.
* I6G56_19495 [cheB] inhibits I6G56_04730 [aer] group by demethylation.
* I6G56_19505 [cheR] activates I6G56_04730 [aer] group by methylation.
* The complex of I6G56_27375 [wspA] + I6G56_27370 [wspB]/I6G56_27360 [wspD] activates I6G56_27350 [wspF] by phosphorylation.
* I6G56_27350 [wspF] inhibits I6G56_27375 [wspA] by demethylation.
* I6G56_27365 [wspC] activates I6G56_27375 [wspA] by methylation.
* I6G56_10900 [ssrA] activates I6G56_10895 [ssrB] by phosphorylation.
* I6G56_10895 [ssrB] induces expression of I6G56_10900 [ssrA] and I6G56_10895 [ssrB].
* I6G56_02310 [regB] activates I6G56_02315 [regA] by phosphorylation.
* I6G56_02315 [regA] induces expression of I6G56_05905 [CYC]/I6G56_19345 [CYC]/I6G56_27615 [CYC], petA, I6G56_18560 [CYTB], I6G56_18555 [CYC1], I6G56_03895 [cydA]/I6G56_30655 [cydA], cydB and cydX.
* flgM inhibits I6G56_19450 [fliA].

[Genes]
* phoR (I6G56_08565): phosphate regulon sensor histidine kinase PhoR [K07636; EC 2.7.13.3]
* phoB (I6G56_08560): phosphate regulon transcriptional regulator PhoB [K07657]
* I6G56_32580: response regulator transcription factor [K07657]
* I6G56_03245: alkaline phosphatase [K01077; EC 3.1.3.1]
* I6G56_03250: alkaline phosphatase [K01077; EC 3.1.3.1]
* pstS (I6G56_08535): phosphate ABC transporter substrate-binding protein PstS [K02040]
* I6G56_06230: HAMP domain-containing protein [K07638; EC 2.7.13.3]
* I6G56_10700: HAMP domain-containing protein [K07638; EC 2.7.13.3]
* I6G56_12665: HAMP domain-containing protein [K07638; EC 2.7.13.3]
* I6G56_06225: response regulator [K07659]
* I6G56_10695: response regulator [K07659]
* ompR (I6G56_12660): two-component system response regulator OmpR [K07659]
* I6G56_05105: DegQ family serine endoprotease [K04771; EC 3.4.21.107]
* I6G56_09145: trypsin-like peptidase domain-containing protein [K04771; EC 3.4.21.107]
* I6G56_11185: Do family serine endopeptidase [K04771; EC 3.4.21.107]
* I6G56_14395: DegQ family serine endoprotease [K04771; EC 3.4.21.107]
* I6G56_07420: MdtA/MuxA family multidrug efflux RND transporter periplasmic adaptor subunit [K07799]
* I6G56_07415: MdtB/MuxB family multidrug efflux RND transporter permease subunit [K07788]
* I6G56_07410: efflux RND transporter permease subunit [K07789]
* irlS (I6G56_22800): heavy metal sensor histidine kinase IrlS [K07644; EC 2.7.13.3]
* I6G56_24395: heavy metal sensor histidine kinase [K07644; EC 2.7.13.3]
* I6G56_28035: heavy metal sensor histidine kinase [K07644; EC 2.7.13.3]
* irlR (I6G56_22795): heavy metal response regulator transcription factor IrlR [K07665]
* I6G56_24390: heavy metal response regulator transcription factor [K07665]
* I6G56_28030: heavy metal response regulator transcription factor [K07665]
* I6G56_16500: flagellar transcriptional regulator FlhD [K02403]
* flhD (I6G56_19545): flagellar transcriptional regulator FlhD [K02403]
* flhC (I6G56_19540): flagellar transcriptional regulator FlhC [K02402]
* I6G56_19585: flagellin [K02406]
* I6G56_19450: RNA polymerase sigma factor FliA [K02405]
* motA (I6G56_19535): flagellar motor stator protein MotA [K02556]
* I6G56_06930: sensor histidine kinase KdpD [K07646; EC 2.7.13.3]
* kdpE (I6G56_06935): two-component system response regulator KdpE [K07667]
* kdpA (I6G56_06915): potassium-transporting ATPase subunit KdpA [K01546]
* kdpA (I6G56_29275): potassium-transporting ATPase subunit KdpA [K01546]
* kdpB (I6G56_06920): potassium-transporting ATPase subunit KdpB [K01547; EC 7.2.2.6]
* kdpC (I6G56_06925): potassium-transporting ATPase subunit KdpC [K01548]
* I6G56_02725: response regulator transcription factor [K07772]
* I6G56_01690: sensor histidine kinase [K07649; EC 2.7.13.3]
* I6G56_24580: sensor histidine kinase N-terminal domain-containing protein [K07649; EC 2.7.13.3]
* I6G56_01695: response regulator [K07774]
* I6G56_24585: response regulator [K07774]
* I6G56_03750: COX15/CtaA family protein [K02259; EC 1.17.99.9]
* I6G56_25325: glycoside hydrolase family 68 protein [K00692; EC 2.4.1.10]
* dnaA (I6G56_01910): chromosomal replication initiator protein DnaA [K02313]
* I6G56_10245: MexX/AxyX family multidrug efflux RND transporter periplasmic adaptor subunit [K18094]
* I6G56_10250: multidrug efflux RND transporter permease subunit [K18095]
* ddpX (I6G56_23225): D-alanyl-D-alanine dipeptidase [K08641; EC 3.4.13.22]
* I6G56_08965: CoA ester lyase [K01644; EC 4.1.3.34]
* I6G56_30215: CoA ester lyase [K01644; EC 4.1.3.34]
* I6G56_30265: CoA ester lyase [K01644; EC 4.1.3.34]
* I6G56_31880: CoA ester lyase [K01644; EC 4.1.3.34]
* I6G56_04855: NADP-dependent malic enzyme [K00027; EC 1.1.1.38]
* I6G56_13770: type IV pili methyl-accepting chemotaxis transducer N-terminal domain-containing protein [K07673; EC 2.7.13.3]
* I6G56_13775: response regulator [K07684]
* I6G56_13750: nitrate reductase subunit alpha [K00370; EC 1.7.5.1, 1.7.99.-]
* I6G56_22130: nitrate reductase subunit alpha [K00370; EC 1.7.5.1, 1.7.99.-]
* narH (I6G56_13755): nitrate reductase subunit beta [K00371; EC 1.7.5.1, 1.7.99.-]
* narH (I6G56_22135): nitrate reductase subunit beta [K00371; EC 1.7.5.1, 1.7.99.-]
* narI (I6G56_13765): respiratory nitrate reductase subunit gamma [K00374; EC 1.7.5.1, 1.7.99.-]
* narI (I6G56_22145): respiratory nitrate reductase subunit gamma [K00374; EC 1.7.5.1, 1.7.99.-]
* narJ (I6G56_13760): nitrate reductase molybdenum cofactor assembly chaperone [K00373]
* narJ (I6G56_22140): nitrate reductase molybdenum cofactor assembly chaperone [K00373]
* I6G56_21140: PAS domain-containing protein [K07675; EC 2.7.13.3]
* I6G56_21575: PAS domain S-box protein [K07675; EC 2.7.13.3]
* I6G56_25700: response regulator [K07677; EC 2.7.13.3]
* I6G56_09065: response regulator transcription factor [K07687]
* I6G56_25705: response regulator [K07687]
* I6G56_32340: response regulator transcription factor [K07687]
* I6G56_02585: response regulator transcription factor [K07689]
* I6G56_28050: beta-lactamase [K01467; EC 3.5.2.6]
* I6G56_14115: fatty acid desaturase [K10255; EC 1.14.19.23, 1.14.19.45]
* I6G56_09025: spore coat protein U domain-containing protein [K27078]
* I6G56_09030: spore coat protein U domain-containing protein [K27078]
* I6G56_09035: spore coat protein U domain-containing protein [K27078]
* I6G56_09050: spore coat protein U domain-containing protein [K27078]
* I6G56_09040: molecular chaperone [K07346]
* I6G56_09045: fimbrial biogenesis outer membrane usher protein [K07347]
* I6G56_00555: Flp family type IVb pilin [K02651]
* I6G56_09670: Flp family type IVb pilin [K02651]
* I6G56_10160: Flp family type IVb pilin [K02651]
* I6G56_28555: Flp family type IVb pilin [K02651]
* I6G56_28560: Flp family type IVb pilin [K02651]
* cpaB (I6G56_00545): Flp pilus assembly protein CpaB [K02279]
* cpaB (I6G56_09685): Flp pilus assembly protein CpaB [K02279]
* cpaB (I6G56_10170): Flp pilus assembly protein CpaB [K02279]
* cpaB (I6G56_28575): Flp pilus assembly protein CpaB [K02279]
* I6G56_00540: type II and III secretion system protein family protein [K02280]
* I6G56_09690: type II and III secretion system protein family protein [K02280]
* I6G56_10175: type II and III secretion system protein family protein [K02280]
* I6G56_28580: type II and III secretion system protein family protein [K02280]
* I6G56_00530: AAA family ATPase [K02282]
* I6G56_09695: fimbrial protein [K02282]
* I6G56_10185: AAA family ATPase [K02282]
* I6G56_28605: AAA family ATPase [K02282]
* I6G56_00525: CpaF family protein [K02283; EC 7.4.2.8]
* I6G56_09700: CpaF family protein [K02283; EC 7.4.2.8]
* I6G56_10190: CpaF family protein [K02283; EC 7.4.2.8]
* I6G56_28610: CpaF family protein [K02283; EC 7.4.2.8]
* I6G56_00520: type II secretion system F family protein [K12510]
* I6G56_09705: type II secretion system F family protein [K12510]
* I6G56_10195: type II secretion system F family protein [K12510]
* I6G56_28615: type II secretion system F family protein [K12510]
* I6G56_00515: type II secretion system F family protein [K12511]
* I6G56_09710: type II secretion system F family protein [K12511]
* I6G56_10200: type II secretion system F family protein [K12511]
* I6G56_28620: type II secretion system F family protein [K12511]
* I6G56_09715: pilus assembly protein [K27079]
* I6G56_09725: hypothetical protein [K27080]
* I6G56_26415: hypothetical protein [K27080]
* I6G56_13055: [protein-PII] uridylyltransferase [K00990; EC 2.7.7.59]
* I6G56_06185: P-II family nitrogen regulator [K04751]
* I6G56_13795: PAS domain-containing sensor histidine kinase [K07708; EC 2.7.13.3]
* ntrC (I6G56_13790): nitrogen regulation protein NR(I) [K07712]
* glnA (I6G56_13800): type I glutamate--ammonia ligase [K01915; EC 6.3.1.2]
* I6G56_13885: glutamine synthetase [K01915; EC 6.3.1.2]
* I6G56_31465: glutamine synthetase [K01915; EC 6.3.1.2]
* I6G56_02165: PAS domain-containing sensor histidine kinase [K13598; EC 2.7.13.3]
* I6G56_02170: response regulator [K13599]
* I6G56_01805: acetyl-CoA C-acetyltransferase [K00626; EC 2.3.1.9]
* I6G56_03300: acetyl-CoA C-acetyltransferase [K00626; EC 2.3.1.9]
* I6G56_11815: acetyl-CoA C-acyltransferase family protein [K00626; EC 2.3.1.9]
* I6G56_11840: acetyl-CoA C-acetyltransferase [K00626; EC 2.3.1.9]
* I6G56_03570: sensor histidine kinase [K10125; EC 2.7.13.3]
* I6G56_03575: sigma-54-dependent Fis family transcriptional regulator [K10126]
* I6G56_03565: dicarboxylate/amino acid:cation symporter [K11103]
* I6G56_17395: C4-dicarboxylate transporter DctA [K11103]
* I6G56_04050: RNA polymerase factor sigma-54 [K03092]
* I6G56_28660: RNA polymerase factor sigma-54 [K03092]
* I6G56_04975: pilin [K02650]
* I6G56_19505: chemotaxis protein CheR [K00575; EC 2.1.1.80]
* I6G56_03770: cache domain-containing protein [K03406]
* I6G56_09300: MCP four helix bundle domain-containing protein [K03406]
* I6G56_14040: methyl-accepting chemotaxis protein [K03406]
* I6G56_19650: HAMP domain-containing protein [K03406]
* I6G56_21920: cache domain-containing protein [K03406]
* I6G56_24355: Cache 3/Cache 2 fusion domain-containing protein [K03406]
* I6G56_31420: MCP four helix bundle domain-containing protein [K03406]
* I6G56_03065: MCP four helix bundle domain-containing protein [K05874]
* I6G56_10110: Tar ligand binding domain-containing protein [K05874]
* I6G56_19510: Tar ligand binding domain-containing protein [K05874]
* I6G56_23335: Tar ligand binding domain-containing protein [K05874]
* I6G56_30540: Tar ligand binding domain-containing protein [K05874]
* I6G56_04730: PAS domain-containing protein [K03776]
* I6G56_30860: PAS domain-containing protein [K03776]
* I6G56_10660: chemotaxis protein CheW [K03408]
* cheW (I6G56_19515): chemotaxis protein CheW [K03408]
* cheA (I6G56_19520): chemotaxis protein CheA [K03407; EC 2.7.13.3]
* cheY (I6G56_19490): chemotaxis response regulator CheY [K03413]
* I6G56_19525: response regulator [K03413]
* I6G56_19495: chemotaxis response regulator protein-glutamate methylesterase [K03412; EC 3.1.1.61, 3.5.1.44]
* I6G56_27365: MCP methyltransferase [K13486]
* I6G56_27375: methyl-accepting chemotaxis protein [K13487]
* I6G56_27370: chemotaxis protein CheW [K13488]
* I6G56_27360: purine-binding chemotaxis protein CheW [K13489]
* I6G56_27350: chemotaxis response regulator protein-glutamate methylesterase [K13491; EC 3.1.1.61]
* dctP (I6G56_30100): TRAP transporter substrate-binding protein DctP [K11688]
* I6G56_10900: two component system sensor kinase [K14978]
* I6G56_10895: two component system response regulator [K14979]
* I6G56_17260: amino acid ABC transporter ATP-binding protein [K10004; EC 7.4.2.1]
* gltK (I6G56_17265): glutamate/aspartate ABC transporter permease GltK [K10002]
* I6G56_17270: amino acid ABC transporter permease [K10003]
* I6G56_17275: glutamate/aspartate ABC transporter substrate-binding protein [K10001]
* I6G56_05490: Crp/Fnr family transcriptional regulator [K10914]
* I6G56_24950: glutaminase [K01425; EC 3.5.1.2]
* I6G56_02310: HAMP domain-containing histidine kinase [K15011; EC 2.7.13.3]
* I6G56_02315: response regulator transcription factor [K15012]
* petA (I6G56_18565): ubiquinol-cytochrome c reductase iron-sulfur subunit [K00411; EC 7.1.1.8]
* I6G56_18560: cytochrome bc complex cytochrome b subunit [K00412]
* I6G56_18555: cytochrome c1 [K00413]
* I6G56_05905: c-type cytochrome [K08738]
* I6G56_19345: c-type cytochrome [K08738]
* I6G56_27615: c-type cytochrome [K08738]
* I6G56_03895: cytochrome ubiquinol oxidase subunit I [K00425; EC 7.1.1.7]
* I6G56_30655: cytochrome ubiquinol oxidase subunit I [K00425; EC 7.1.1.7]
* cydB (I6G56_03890): cytochrome d ubiquinol oxidase subunit II [K00426; EC 7.1.1.7]
* cydB (I6G56_30650): cytochrome d ubiquinol oxidase subunit II [K00426; EC 7.1.1.7]
* cydX (I6G56_03885): cytochrome bd-I oxidase subunit CydX [K00424; EC 7.1.1.7]
* cydX (I6G56_11425): cytochrome bd-I oxidase subunit CydX [K00424; EC 7.1.1.7]
* I6G56_07785: TolC family protein [K12340]
* I6G56_18400: TolC family protein [K12340]
* I6G56_21615: TolC family protein [K12340]
* I6G56_04280: polysaccharide biosynthesis/export family protein [K01991]
* I6G56_11100: polysaccharide biosynthesis/export family protein [K01991]
* I6G56_16565: polysaccharide biosynthesis/export family protein [K01991]
* I6G56_16690: polysaccharide export protein [K01991]
* I6G56_21885: polysaccharide biosynthesis/export family protein [K01991]
* I6G56_27135: polysaccharide biosynthesis/export family protein [K01991]
* I6G56_11095: low molecular weight phosphotyrosine protein phosphatase [K25307; EC 3.1.3.48]
* I6G56_13650: low molecular weight phosphotyrosine protein phosphatase [K25307; EC 3.1.3.48]
* I6G56_16560: low molecular weight phosphotyrosine protein phosphatase [K25307; EC 3.1.3.48]
* I6G56_27140: low molecular weight phosphotyrosine protein phosphatase [K25307; EC 3.1.3.48]
* I6G56_11090: polysaccharide biosynthesis tyrosine autokinase [K16692; EC 2.7.10.3]
* I6G56_16555: polysaccharide biosynthesis tyrosine autokinase [K16692; EC 2.7.10.3]
* I6G56_27130: polysaccharide biosynthesis tyrosine autokinase [K16692; EC 2.7.10.3]
* I6G56_27900: AAA family ATPase [K16692; EC 2.7.10.3]
* wecB (I6G56_28135): UDP-N-acetylglucosamine 2-epimerase (non-hydrolyzing) [K01791; EC 5.1.3.14]
* I6G56_01105: N-acylhomoserine lactone synthase [K13061; EC 2.3.1.184]
* bspI1 (I6G56_23555): N-acylhomoserine lactone synthase BspI1 [K13061; EC 2.3.1.184]
* bpsR (I6G56_23545): autoinducer-binding transcriptional regulator BpsR [K19666]
* I6G56_22870: sigma-70 family RNA polymerase sigma factor [K23514]
* I6G56_25900: sigma-70 family RNA polymerase sigma factor [K23514]
* I6G56_11265: FecR domain-containing protein [K07165]
* I6G56_22865: FecR family protein [K07165]
* I6G56_25895: FecR domain-containing protein [K07165]
* flgM (I6G56_02805): flagellar biosynthesis anti-sigma factor FlgM [K02398]
